Polypeptide chain elongation in Oceaniradius stylonematis

Class: Protein biosynthesis. Proteins placed by automatic annotation (unreviewed entries).

Other members. Genes: efp (DEM25_016205, A0A3A8AAP6)
